EMBL GEMs Nitratireductor basaltis UMTGB225: Amino acids and related molecules
Organism: Nitratireductor basaltis UMTGB225
12 reactions and 8 genes.
The model file names no subsystems; reactions are grouped by the subsystem or pathway that their identifiers have in BiGG, VMH, KEGG or MetaCyc, so a group may be only a fragment of its pathway.

reaction | equation | compartment | EC | gene rule | PMID
Tetrahydrodipicolinate acetyltransferase | Acetyl-CoA + H2O + 2,3,4,5-Tetrahydrodipicolinate → CoA + N Acetyl L 2 amino 6 oxopimelate | cytosol | 2.3.1.-, 2.3.1.89 | WP_036481037.1 | -
Acetyl L L diaminopimelate aminotransferase | L-Glutamate + N Acetyl L 2 amino 6 oxopimelate → 2-Oxoglutarate + N6 Acetyl LL 2 6 diaminopimelate | cytosol | - | WP_036482811.1 | -
N6 acetyl LL 2 6 diaminoheptanedioate amidohydrolase | H2O + N6 Acetyl LL 2 6 diaminopimelate ⇌ LL-2,6-Diaminoheptanedioate + Acetate | cytosol | - | - | -
Dihydroxy acid dehydratase  2 3 dihydroxy 3 methylpentanoate | (R)-2,3-Dihydroxy-3-methylpentanoate → H2O + R 2 Oxo 3 methylpentanoate | cytosol | - | WP_036479646.1 | -
Isoleucine dehydrogenase | H2O + L-Isoleucine + NAD+ ⇌ H+ + NADH + Ammonium + R 2 Oxo 3 methylpentanoate | cytosol | 1.4.1.20, 1.4.1.9 | WP_081871251.1 | -
Histidinol phosphate transaminase | L-Glutamate + 3-(Imidazol-4-yl)-2-oxopropyl phosphate → 2-Oxoglutarate + H+ + L-Histidinol phosphate | cytosol | 2.6.1.9 | WP_036486171.1 | -
Ornithine transacetylase | N2-Acetyl-L-ornithine + L-Glutamate ⇌ N-Acetyl-L-glutamate + L Ornithine | cytosol | 2.3.1.35 | - | -
Ornithine carbamoyltransferase | Carbamoyl phosphate + L Ornithine ⇌ L-Citrulline + H+ + Phosphate | cytosol | 2.1.3.3 | WP_036482871.1 | -
Phosphoribosyl AMP cyclohydrolase | H+ + H2O + 1-(5-Phosphoribosyl)-AMP → 1-(5-Phosphoribosyl)-5-[(5-phosphoribosylamino)methylideneamino]imidazole-4-carboxamide | cytosol | 3.5.4.19 | WP_036485305.1 | -
5 deoxyribos 5 ylhomocysteinase | H2O + S-Ribosyl-L-homocysteine → L-Homocysteine + D-Ribose | cytosol | 4.4.1.21 | - | -
L methionine S oxide reductase  trdrd | Reduced thioredoxin + L Methionine S oxide → H2O + L-Methionine + Oxidized thioredoxin | cytosol | 1.8.4.13, 1.8.4.14 | WP_036486453.1 | -
L methionine S oxide reductase  H2O2 | Hydrogen peroxide + L-Methionine → H2O + L Methionine S oxide | cytosol | - | WP_036486453.1 | -

Genes: WP_036481037.1, WP_036482811.1, WP_036479646.1, WP_036486171.1, WP_081871251.1, WP_036486453.1, WP_036482871.1, WP_036485305.1